Organism: Microlunatus antarcticus. Proteins placed by automatic annotation (unreviewed entries).

Sub-pathway: ADP-L-glycero-beta-D-manno-heptose from D-glycero-beta-D-manno-heptose 7-phosphate
Step 1 of 4: D-glycero-beta-D-manno-heptose-7-phosphate kinase (EC 2.7.1.167); D-glycero-beta-D-manno-heptose 1-phosphate adenylyltransferase (EC 2.7.7.70). Genes: hldE (FHX39_000173, A0A7W5JRX1)
  D-glycero-beta-D-manno-heptose 7-phosphate + ATP = D-glycero-beta-D-manno-heptose 1,7-bisphosphate + ADP + H(+) [RHEA:27473]
  D-glycero-beta-D-manno-heptose 1-phosphate + ATP + H(+) = ADP-D-glycero-beta-D-manno-heptose + diphosphate [RHEA:27465]

Pathway: ADP-L-glycero-beta-D-manno-heptose biosynthesis (nucleotide-sugar biosynthesis) in Microlunatus antarcticus.
